Organism: Cucumis sativus L.
Source: MapMan bin assignment (PLAZA 5.0)

Subgroup 1 (1):
CsaV3_4G002250

Subgroup 2 (1):
CsaV3_7G021800

Subgroup 3 (4):
CsaV3_3G034200, CsaV3_5G030440, CsaV3_5G035670, CsaV3_3G039090

Subgroup 4 (1):
CsaV3_7G028820

Subgroup 5 (8):
CsaV3_1G015050, CsaV3_3G020100, CsaV3_3G035880, CsaV3_4G032270, CsaV3_5G036120, CsaV3_6G014120, CsaV3_6G039810, CsaV3_6G043380

MapMan bin: Protein homeostasis > ubiquitin-proteasome system > ubiquitin-fold protein deconjugation > ubiquitin deconjugation > OTU deubiquitinase activities
Identifier: 19.2.3.1.2
Parent bin: Protein homeostasis > ubiquitin-proteasome system > ubiquitin-fold protein deconjugation > ubiquitin deconjugation
Child terms with annotated genes: Protein homeostasis > ubiquitin-proteasome system > ubiquitin-fold protein deconjugation > ubiquitin deconjugation > OTU deubiquitinase activities > deubiquitinase (OTU1) (1); Protein homeostasis > ubiquitin-proteasome system > ubiquitin-fold protein deconjugation > ubiquitin deconjugation > OTU deubiquitinase activities > deubiquitinase (OTU2) (1); Protein homeostasis > ubiquitin-proteasome system > ubiquitin-fold protein deconjugation > ubiquitin deconjugation > OTU deubiquitinase activities > deubiquitinase (OTU3-4) (4); Protein homeostasis > ubiquitin-proteasome system > ubiquitin-fold protein deconjugation > ubiquitin deconjugation > OTU deubiquitinase activities > deubiquitinase (OTU5) (1); Protein homeostasis > ubiquitin-proteasome system > ubiquitin-fold protein deconjugation > ubiquitin deconjugation > OTU deubiquitinase activities > deubiquitinase (OTU6-12) (8)
